A KEGG organism pathway
Organism: Frateuria edaphi (Prokaryotes > Bacteria > other Gammaproteobacteria > Frateuria)
The steps and any description are KEGG's general ones. This genome's genes are matched to them by orthology.

[Reactions]
* Benzoyl phosphate => Benzoate. Benzoyl phosphate + H2O <=> Benzoate + Orthophosphate (R01421, EC 3.6.1.7). Catalysed by acylphosphatase: LQ772_03720.
* Benzamide => Benzoate. Benzamide + H2O <=> Benzoate + Ammonia (R05590, EC 3.5.1.4). Catalysed by amidase: LQ772_04065.

Name of this pathway: Aminobenzoate degradation - Frateuria edaphi
KEGG pathway fed00627
Class: Metabolism > Xenobiotics biodegradation and metabolism
